A KEGG organism pathway
Organism: Streptococcus lutetiensis (Prokaryotes > Bacteria > Bacilli > Streptococcus)
Derived from the reference map by orthology, which does not show that the pathway is active here.

[Reaction sequence 1 (genes listed for only part of it)]
(1) GTP => Formamidopyrimidine nucleoside triphosphate. GTP + H2O <=> Formamidopyrimidine nucleoside triphosphate (R00428, EC 3.5.4.16). Catalysed by GTP cyclohydrolase IA: KE3_1133.
(2) Formamidopyrimidine nucleoside triphosphate => 2,5-Diaminopyrimidine nucleoside triphosphate. Formamidopyrimidine nucleoside triphosphate + H2O <=> 2,5-Diaminopyrimidine nucleoside triphosphate + Formate (R05046, EC 3.5.4.16). Catalysed by GTP cyclohydrolase IA: KE3_1133.
(3) 2,5-Diaminopyrimidine nucleoside triphosphate <=> 2,5-Diamino-6-(5'-triphosphoryl-3',4'-trihydroxy-2'-oxopentyl)-amino-4-oxopyrimidine (R05048, EC 3.5.4.16). Catalysed by GTP cyclohydrolase IA: KE3_1133.
(4) 2,5-Diamino-6-(5'-triphosphoryl-3',4'-trihydroxy-2'-oxopentyl)-amino-4-oxopyrimidine => 7,8-Dihydroneopterin 3'-triphosphate. 7,8-Dihydroneopterin 3'-triphosphate + H2O <=> 2,5-Diamino-6-(5'-triphosphoryl-3',4'-trihydroxy-2'-oxopentyl)-amino-4-oxopyrimidine (R04639, EC 3.5.4.16). Catalysed by GTP cyclohydrolase IA: KE3_1133.
(5) 7,8-Dihydroneopterin 3'-triphosphate => Dihydroneopterin phosphate. Reaction R04638. No gene is listed for this step.
(6) Dihydroneopterin phosphate => 7,8-Dihydroneopterin. Reaction R04621. No gene is listed for this step.
(7) 7,8-Dihydroneopterin => 6-(Hydroxymethyl)-7,8-dihydropterin. 7,8-Dihydroneopterin <=> Glycolaldehyde + 6-(Hydroxymethyl)-7,8-dihydropterin (R03504, EC 4.1.2.25). Catalysed by 7,8-dihydroneopterin aldolase/epimerase/oxygenase: KE3_1131.
(8) 6-(Hydroxymethyl)-7,8-dihydropterin => 6-Hydroxymethyl-7,8-dihydropterin diphosphate. ATP + 6-(Hydroxymethyl)-7,8-dihydropterin <=> AMP + 6-Hydroxymethyl-7,8-dihydropterin diphosphate (R03503, EC 2.7.6.3). Catalysed by 2-amino-4-hydroxy-6-hydroxymethyldihydropteridine diphosphokinase: KE3_1130.
(9) From the product of step 7: 6-(Hydroxymethyl)-7,8-dihydropterin => Dihydropteroate. 6-(Hydroxymethyl)-7,8-dihydropterin + 4-Aminobenzoate <=> Dihydropteroate + H2O (R03066, EC 2.5.1.15). Catalysed by dihydropteroate synthase: KE3_1132.
(10) From the product of step 8: 6-Hydroxymethyl-7,8-dihydropterin diphosphate => Dihydropteroate. 6-Hydroxymethyl-7,8-dihydropterin diphosphate + 4-Aminobenzoate <=> Diphosphate + Dihydropteroate (R03067, EC 2.5.1.15). Catalysed by dihydropteroate synthase: KE3_1132.
(11) Dihydropteroate => Dihydrofolate. ATP + Dihydropteroate + L-Glutamate <=> ADP + Orthophosphate + Dihydrofolate (R02237, EC 6.3.2.12, 6.3.2.17). Catalysed by dihydrofolate synthase / folylpolyglutamate synthase: KE3_1134, KE3_1232.
(12) Dihydrofolate <=> Tetrahydrofolate. Tetrahydrofolate + NAD+ <=> Dihydrofolate + NADH + H+ (R00936, EC 1.5.1.3). Catalysed by dihydrofolate reductase: KE3_1150. Alternatively: Tetrahydrofolate + NADP+ <=> Dihydrofolate + NADPH + H+ (R00939, EC 1.5.1.3). Catalysed by dihydrofolate reductase: KE3_1150.

[Reaction sequence 2 (genes listed for only part of it)]
(1) GTP => Formamidopyrimidine nucleoside triphosphate. Reaction R00428 (KE3_1133), as in step 1 of reaction sequence 1.
(2) Formamidopyrimidine nucleoside triphosphate => 2,5-Diaminopyrimidine nucleoside triphosphate. Reaction R05046 (KE3_1133), as in step 2 of reaction sequence 1.
(3) 2,5-Diaminopyrimidine nucleoside triphosphate => 2,5-Diamino-6-(5'-triphosphoryl-3',4'-trihydroxy-2'-oxopentyl)-amino-4-oxopyrimidine. Reaction R05048 (KE3_1133), as in step 3 of reaction sequence 1.
(4) 2,5-Diamino-6-(5'-triphosphoryl-3',4'-trihydroxy-2'-oxopentyl)-amino-4-oxopyrimidine => 7,8-Dihydroneopterin 3'-triphosphate. Reaction R04639 (KE3_1133), as in step 4 of reaction sequence 1.
(5) 7,8-Dihydroneopterin 3'-triphosphate => 6-Carboxy-5,6,7,8-tetrahydropterin. 7,8-Dihydroneopterin 3'-triphosphate + H2O <=> 6-Carboxy-5,6,7,8-tetrahydropterin + Acetaldehyde + Triphosphate (R09959, EC 4.1.2.50). Catalysed by 6-pyruvoyltetrahydropterin/6-carboxytetrahydropterin synthase: KE3_1184.
(6) 6-Carboxy-5,6,7,8-tetrahydropterin => 7-Carboxy-7-carbaguanine. Reaction R10002. No gene is listed for this step.
(7) 7-Carboxy-7-carbaguanine => 7-Cyano-7-carbaguanine. Reaction R09978. No gene is listed for this step.
(8) 7-Cyano-7-carbaguanine => 7-Aminomethyl-7-carbaguanine. 7-Aminomethyl-7-carbaguanine + 2 NADP+ <=> 7-Cyano-7-carbaguanine + 2 NADPH + 2 H+ (R07605, EC 1.7.1.13). Catalysed by 7-cyano-7-deazaguanine reductase: KE3_1181.

[Further reactions]
- GTP => 2,5-Diamino-6-(5-phospho-D-ribosylamino)pyrimidin-4(3H)-one. GTP + 4 H2O <=> Formate + 2,5-Diamino-6-(5-phospho-D-ribosylamino)pyrimidin-4(3H)-one + 2 Orthophosphate (R00425, EC 3.5.4.25). Catalysed by 3,4-dihydroxy 2-butanone 4-phosphate synthase / GTP cyclohydrolase II: KE3_0647.
- 7,8-Dihydroneopterin 3'-triphosphate => 6-Pyruvoyltetrahydropterin. 7,8-Dihydroneopterin 3'-triphosphate <=> 6-Pyruvoyltetrahydropterin + Triphosphate (R04286, EC 4.2.3.12). Catalysed by 6-pyruvoyltetrahydropterin/6-carboxytetrahydropterin synthase: KE3_1184.
- 7,8-Dihydroneopterin => 7,8-Dihydroxanthopterin. 7,8-Dihydroneopterin + Oxygen <=> 7,8-Dihydroxanthopterin + Formate + Glycolaldehyde (R11037, EC 1.13.11.81). Catalysed by 7,8-dihydroneopterin aldolase/epimerase/oxygenase: KE3_1131.
- 7,8-Dihydroneopterin <=> 7,8-Dihydromonapterin (R11073, EC 5.1.99.8). Catalysed by 7,8-dihydroneopterin aldolase/epimerase/oxygenase: KE3_1131.
- Dihydrofolate <=> Folate. Dihydrofolate + NAD+ <=> Folate + NADH + H+ (R02235, EC 1.5.1.3). Catalysed by dihydrofolate reductase: KE3_1150.
- Folate => Tetrahydrofolate. Tetrahydrofolate + 2 NAD+ <=> Folate + 2 NADH + 2 H+ (R00937, EC 1.5.1.3). Catalysed by dihydrofolate reductase: KE3_1150.
- Tetrahydrofolate <=> THF-L-glutamate. ATP + Tetrahydrofolate + L-Glutamate <=> ADP + Orthophosphate + THF-L-glutamate (R00942, EC 6.3.2.17). Catalysed by dihydrofolate synthase / folylpolyglutamate synthase: KE3_1134, KE3_1232.
- Folate => Tetrahydrofolate. Tetrahydrofolate + 2 NADP+ <=> Folate + 2 NADPH + 2 H+ (R00940, EC 1.5.1.3). Catalysed by dihydrofolate reductase: KE3_1150.
- Dihydrofolate <=> Folate. Dihydrofolate + NADP+ <=> Folate + NADPH + H+ (R02236, EC 1.5.1.3). Catalysed by dihydrofolate reductase: KE3_1150.
- 7,8-Dihydrobiopterin => Tetrahydrobiopterin. Tetrahydrobiopterin + NADP+ <=> 7,8-Dihydrobiopterin + NADPH + H+ (R11765, EC 1.5.1.3). Catalysed by dihydrofolate reductase: KE3_1150.
- THF-polyglutamate <=> THF-polyglutamate. ATP + THF-polyglutamate(n) + L-Glutamate <=> ADP + Orthophosphate + THF-polyglutamate(n+1) (R04241, EC 6.3.2.17). Catalysed by dihydrofolate synthase / folylpolyglutamate synthase: KE3_1134, KE3_1232.

[Compounds on the reference map, across all species]
GTP; Tetrahydrofolate; 5-Phospho-alpha-D-ribose 1-diphosphate; 4-Hydroxybenzoate; Chorismate; Glycolaldehyde; Dihydrobiopterin; Tetrahydrobiopterin; Dihydrofolate; Folate; 4-Aminobenzoate; Sepiapterin; Dihydropteroate; 5,6,7,8-Tetrahydromethanopterin; 6-(Hydroxymethyl)-7,8-dihydropterin; 2,5-Diamino-6-(5-phospho-D-ribosylamino)pyrimidin-4(3H)-one; Pyrimidodiazepine; 7,8-Dihydrobiopterin; THF-polyglutamate; 6-Pyruvoyltetrahydropterin; 6-Lactoyl-5,6,7,8-tetrahydropterin; 6-Hydroxymethyl-7,8-dihydropterin diphosphate; 7,8-Dihydroneopterin; 7,8-Dihydroneopterin 3'-triphosphate; Formamidopyrimidine nucleoside triphosphate; 2,5-Diaminopyrimidine nucleoside triphosphate; Molybdopterin; Dihydroneopterin phosphate; Neopterin; 7,8-Dihydromethanopterin; 2,5-Diamino-6-(5'-triphosphoryl-3',4'-trihydroxy-2'-oxopentyl)-amino-4-oxopyrimidine; Biopterin; THF-L-glutamate; 4-Amino-4-deoxychorismate; 4a-Hydroxytetrahydrobiopterin; 7-Cyano-7-carbaguanine; 7-Aminomethyl-7-carbaguanine; Molybdoenzyme molybdenum cofactor; Precursor Z; Tetrahydrosarcinapterin; Adenylated molybdopterin; Guanylyl molybdenum cofactor; 6-Carboxy-5,6,7,8-tetrahydropterin; 7-Carboxy-7-carbaguanine; L-threo-Tetrahydrobiopterin; 4-(beta-D-Ribofuranosyl)aniline 5'-phosphate; N-[(7,8-Dihydropterin-6-yl)methyl]-4-(beta-D-ribofuranosyl)aniline 5'-phosphate; 7,8-Dihydroneopterin 2'-phosphate; 7,8-Dihydroneopterin 2',3'-cyclic phosphate; 5,6,7,8-Tetrahydromonapterin; 7,8-Dihydromonapterin; 7,8-Dihydroxanthopterin; 7,8-Dihydromonapterin 3'-triphosphate; 4-(beta-D-Ribofuranosyl)phenol 5'-phosphate; (8S)-3',8-Cyclo-7,8-dihydroguanosine 5'-triphosphate; Cytidylyl molybdenum cofactor; Thio-molybdenum cofactor; 6-(1'-Hydroxy-2'-oxopropyl)-tetrahydropterin

The pathway described above: Folate biosynthesis - Streptococcus lutetiensis
KEGG pathway slu00790
Class: Metabolism > Metabolism of cofactors and vitamins

[Related pathways]
- Purine metabolism; Benzoate degradation; Phenylalanine, tyrosine and tryptophan biosynthesis; One carbon pool by folate; Methane metabolism
